Organism: Tepidimonas taiwanensis. Proteins placed by automatic annotation (unreviewed entries).

Member: cytochrome-c oxidase (EC 7.1.1.9). Genes: ctaD (Ttaiw_02088, A0A554X2C0), ccoN1 (Ttaiw_01589, A0A554X5V0)
  4 Fe(II)-[cytochrome c] + O2 + 8 H(+)(in) = 4 Fe(III)-[cytochrome c] + 2 H2O + 4 H(+)(out) [RHEA:11436]
Other members. Genes: ccoP (Ttaiw_01586, A0A554X5U8)

Pathway: oxidative phosphorylation (energy metabolism) in Tepidimonas taiwanensis.
